A KEGG organism pathway
Organism: Archangium violaceum (Prokaryotes > Bacteria > Myxococcota > Archangium)
The steps and any description are KEGG's general ones. This genome's genes are matched to them by orthology.

## Genes
  JQX13_23410: undecaprenyl/decaprenyl-phosphate alpha-N-acetylglucosaminyl 1-phosphate transferase [K02851; EC 2.7.8.33, 2.7.8.35]
  JQX13_06345: MBOAT family protein [K19294]
  JQX13_32750: MBOAT family protein [K19294]
  JQX13_29990: serine acetyltransferase [K00640; EC 2.3.1.30]
  JQX13_37255: serine acetyltransferase [K00640; EC 2.3.1.30]
  JQX13_11605: DUF1624 domain-containing protein [K13663; EC 2.3.1.-]

The pathway described above: Exopolysaccharide biosynthesis - Archangium violaceum
KEGG pathway avm00543
Class: Metabolism > Glycan biosynthesis and metabolism

Extracellular polysaccharides or exopolysaccharides (EPS) are diverse macromolecules synthesized by microorganisms and secreted into the surrounding environment. Major parts of biofilms for bacterial communities are formed by exopolysaccharides, such as colonic acid, alginate, Psl polysaccharide, poly-N-acetyl-glucosamine and vibrio polysaccharide. Other examples of EPSs include amylovoran and stewartan in plant-pathogenic bacteria, as well as industrially used xanthan.
